# RNA biosynthesis > transcriptional regulation > NIN-like  transcription factor superfamily > transcription factor (NLP)

Organism: Vaccinium macrocarpon
Source: MapMan bin assignment (PLAZA 5.0)

Genes assigned to this bin (9):
vmacro11342 vmacro22559 vmacro11534 vmacro02330 vmacro11541 vmacro18354 vmacro13878 vmacro11514 vmacro11529

Identifier: 15.5.6.2
Parent bin: RNA biosynthesis > transcriptional regulation > NIN-like  transcription factor superfamily
